D-erythroascorbate biosynthesis in Ceratocystis fimbriata CBS 114723

Class: Cofactor biosynthesis. Proteins placed by automatic annotation (unreviewed entries).

Sub-pathway: dehydro-D-arabinono-1,4-lactone from D-arabinose
Step 2 of 2: D-arabinono-1,4-lactone oxidase (EC 1.1.3.37). Genes: alo-1 (CFIMG_002995RA, A0A2C5X8V8)
  D-arabinono-1,4-lactone + O2 = dehydro-D-arabinono-1,4-lactone + H2O2 + H(+) [RHEA:23756]
